# Citrate cycle (TCA cycle) - Microbulbifer hydrolyticus
KEGG pathway mhyd00020
Organism: Microbulbifer hydrolyticus (Prokaryotes > Bacteria > other Gammaproteobacteria > Microbulbifer)
Genes are placed on KEGG's reference pathway by orthology. The organism may not use every step.
Class: Metabolism > Carbohydrate metabolism

Citrate cycle (TCA cycle, Krebs cycle) (module M00009, complete in this genome):
1) Acetyl-CoA + Oxaloacetate <=> Citrate. Citrate + CoA <=> Acetyl-CoA + H2O + Oxaloacetate (R00351, EC 2.3.3.1, 2.3.3.5). Catalysed by citrate synthase: gltA (GTQ55_05340); 2-methylcitrate synthase: prpC (GTQ55_08360).
2) Citrate <=> Isocitrate. Citrate <=> cis-Aconitate + H2O (R01325, EC 4.2.1.3). Catalysed by aconitate hydratase 2 / 2-methylisocitrate dehydratase: acnB (GTQ55_07820); aconitate hydratase A / 2-methylisocitrate dehydratase: GTQ55_15125. Then: Isocitrate <=> cis-Aconitate + H2O (R01900, EC 4.2.1.3). Catalysed by aconitate hydratase 2 / 2-methylisocitrate dehydratase: acnB; aconitate hydratase A / 2-methylisocitrate dehydratase: GTQ55_15125. Alternatively: Citrate <=> Isocitrate (R01324, EC 4.2.1.3). Catalysed by aconitate hydratase 2 / 2-methylisocitrate dehydratase: acnB; aconitate hydratase A / 2-methylisocitrate dehydratase: GTQ55_15125.
3) Isocitrate => 2-Oxoglutarate. Isocitrate + NADP+ <=> Oxalosuccinate + NADPH + H+ (R01899, EC 1.1.1.42). Catalysed by isocitrate dehydrogenase: GTQ55_09175. Then: Oxalosuccinate <=> 2-Oxoglutarate + CO2 (R00268, EC 1.1.1.42). Catalysed by isocitrate dehydrogenase: GTQ55_09175. Alternatively: Isocitrate + NADP+ <=> 2-Oxoglutarate + CO2 + NADPH + H+ (R00267, EC 1.1.1.42). Catalysed by isocitrate dehydrogenase: GTQ55_09175.
4) 2-Oxoglutarate + Enzyme N6-(lipoyl)lysine => [Dihydrolipoyllysine-residue succinyltransferase] S-succinyldihydrolipoyllysine. 2-Oxoglutarate + Thiamin diphosphate <=> 3-Carboxy-1-hydroxypropyl-ThPP + CO2 (R00621, EC 1.2.4.2). Catalysed by 2-oxoglutarate dehydrogenase E1 component: GTQ55_05365. Then: 3-Carboxy-1-hydroxypropyl-ThPP + Enzyme N6-(lipoyl)lysine <=> [Dihydrolipoyllysine-residue succinyltransferase] S-succinyldihydrolipoyllysine + Thiamin diphosphate (R03316, EC 1.2.4.2). Catalysed by 2-oxoglutarate dehydrogenase E1 component: GTQ55_05365. Alternatively: 2-Oxoglutarate + Enzyme N6-(lipoyl)lysine <=> [Dihydrolipoyllysine-residue succinyltransferase] S-succinyldihydrolipoyllysine + CO2 (R01700, EC 1.2.4.2). Catalysed by 2-oxoglutarate dehydrogenase E1 component: GTQ55_05365.
5) [Dihydrolipoyllysine-residue succinyltransferase] S-succinyldihydrolipoyllysine <=> Succinyl-CoA + Enzyme N6-(dihydrolipoyl)lysine. Succinyl-CoA + Enzyme N6-(dihydrolipoyl)lysine <=> CoA + [Dihydrolipoyllysine-residue succinyltransferase] S-succinyldihydrolipoyllysine (R02570, EC 2.3.1.61). Catalysed by 2-oxoglutarate dehydrogenase E2 component (dihydrolipoamide succinyltransferase): odhB (GTQ55_05370).
6) Enzyme N6-(dihydrolipoyl)lysine <=> Enzyme N6-(lipoyl)lysine. Enzyme N6-(dihydrolipoyl)lysine + NAD+ <=> Enzyme N6-(lipoyl)lysine + NADH + H+ (R07618, EC 1.8.1.4). Catalysed by dihydrolipoyl dehydrogenase: lpdA (GTQ55_05375).
7) Succinyl-CoA <=> Succinate. ATP + Succinate + CoA <=> ADP + Orthophosphate + Succinyl-CoA (R00405, EC 6.2.1.5). Catalysed by succinyl-CoA synthetase alpha subunit: sucD (GTQ55_05385); succinyl-CoA synthetase beta subunit: sucC (GTQ55_05380).
8) Succinate <=> Fumarate. Quinone + Succinate <=> Hydroquinone + Fumarate (R02164, EC 1.3.5.1). Catalysed by succinate dehydrogenase flavoprotein subunit: GTQ55_05355; succinate dehydrogenase iron-sulfur subunit: sdhB (GTQ55_05360); succinate dehydrogenase cytochrome b subunit: sdhC (GTQ55_05345); succinate dehydrogenase membrane anchor subunit: sdhD (GTQ55_05350).
9) Fumarate <=> (S)-Malate. (S)-Malate <=> Fumarate + H2O (R01082, EC 4.2.1.2). Catalysed by fumarate hydratase, class I: GTQ55_06465; fumarate hydratase, class II: GTQ55_07395.
10) (S)-Malate <=> Oxaloacetate. (S)-Malate + NAD+ <=> Oxaloacetate + NADH + H+ (R00342, EC 1.1.1.37). Catalysed by malate dehydrogenase: GTQ55_09365.

Pyruvate oxidation, pyruvate => acetyl-CoA (module M00307, complete in this genome):
1) Pyruvate + Thiamin diphosphate => 2-(alpha-Hydroxyethyl)thiamine diphosphate. Pyruvate + Thiamin diphosphate <=> 2-(alpha-Hydroxyethyl)thiamine diphosphate + CO2 (R00014, EC 1.2.4.1). Catalysed by pyruvate dehydrogenase E1 component: aceE (GTQ55_13660).
2) 2-(alpha-Hydroxyethyl)thiamine diphosphate + Enzyme N6-(lipoyl)lysine <=> [Dihydrolipoyllysine-residue acetyltransferase] S-acetyldihydrolipoyllysine + Thiamin diphosphate (R03270, EC 1.2.4.1). Catalysed by pyruvate dehydrogenase E1 component: aceE.
3) [Dihydrolipoyllysine-residue acetyltransferase] S-acetyldihydrolipoyllysine <=> Acetyl-CoA + Enzyme N6-(dihydrolipoyl)lysine. Acetyl-CoA + Enzyme N6-(dihydrolipoyl)lysine <=> CoA + [Dihydrolipoyllysine-residue acetyltransferase] S-acetyldihydrolipoyllysine (R02569, EC 2.3.1.12). Catalysed by pyruvate dehydrogenase E2 component (dihydrolipoyllysine-residue acetyltransferase): aceF (GTQ55_13655).
- Alternative to steps 1-3: Pyruvate => Acetyl-CoA. Pyruvate + CoA + NAD+ <=> Acetyl-CoA + CO2 + NADH + H+ (R00209, EC 1.2.1.104). Catalysed by pyruvate dehydrogenase E1 component: aceE; dihydrolipoyl dehydrogenase: lpdA; pyruvate dehydrogenase E2 component (dihydrolipoyllysine-residue acetyltransferase): aceF.
4) Enzyme N6-(dihydrolipoyl)lysine <=> Enzyme N6-(lipoyl)lysine. Reaction R07618 (lpdA), as in step 6 of module M00009.

Further reactions:
- Oxaloacetate => Phosphoenolpyruvate. ATP + Oxaloacetate <=> ADP + Phosphoenolpyruvate + CO2 (R00341, EC 4.1.1.49). Catalysed by phosphoenolpyruvate carboxykinase (ATP): GTQ55_01000.

Modules complete in this genome:
- Citrate cycle, first carbon oxidation, oxaloacetate => 2-oxoglutarate (M00010)
- Citrate cycle, second carbon oxidation, 2-oxoglutarate => oxaloacetate (M00011)
- Citrate cycle (TCA cycle, Krebs cycle) (M00009)
- Pyruvate oxidation, pyruvate => acetyl-CoA (M00307)
- Methylcitrate cycle (M00982)
